# Hormone signaling - Ornithorhynchus anatinus (platypus)
KEGG pathway oaa04081
Organism: Ornithorhynchus anatinus (platypus) (Eukaryotes > Animals > Mammals > Monotremata)
Derived from the reference map by orthology, which does not show that the pathway is active here.
Class: Environmental Information Processing > Signaling molecules and interaction

[Interactions and regulation (reference wiring, genes placed by orthology)]
TRH activates TRHR group (TRHR, 100078234 [TRHR], 100086676 [TRHR], 114813764 [TRHR]).
TRHR group activates GNA11 group (GNA11, GNA15, GNB1, GNB2, GNB3, GNB4, GNB5, GNG2, GNG3, GNG4, GNG5, GNG7, GNG8, GNG10, GNG14, GNG12, GNG13, GNGT1, GNGT2, 100080691 [GNAQ], 100080718 [GNAQ], 114808753 [GNA11], 100088891 [GNA14], 100087037 [GNB5], 114813799 [GNG11]).
GNA11 group activates PLCB1 group (PLCB1, PLCB3, PLCB4, PLCB2).
NPPA activates NPR1 and NPR3.
NPR1 activates 3',5'-Cyclic GMP.
3',5'-Cyclic GMP activates PRKG1/PRKG2/100075531 [PRKG1].
NPR3 activates GNAI1 group (GNAI1, GNAI2, GNAI3, GNAO1, GNB1, GNB2, GNB3, GNB4, GNB5, GNG2, GNG3, GNG4, GNG5, GNG7, GNG8, GNG10, GNG14, GNG12, GNG13, GNGT1, GNGT2, 100074566 [GNAO], 100087037 [GNB5], 114813799 [GNG11]).
GNAI1 group inhibits ADCY1 group (ADCY1, ADCY2, ADCY3, ADCY4, ADCY5, ADCY6, ADCY7, ADCY8, ADCY9).
ADCY1 group activates 3',5'-Cyclic AMP.
3',5'-Cyclic AMP activates PRKACB/PRKX/PRKACA.
Urodilatin activates NPR3 and NPR1.
SST activates SSTR1 group (SSTR1, SSTR2, SSTR3, SSTR4, SSTR5).
SSTR1 group activates GNAI1 group.
CRH group (CRH, UCN, UCN3, 114813704 [CRH]) activates CRHR2/100083324 [CRHR1].
CRHR2/100083324 [CRHR1] activates GNA11 group, GNAI1 group and GNAS group (GNAS, GNB1, GNB2, GNB3, GNB4, GNB5, GNG2, GNG3, GNG4, GNG5, GNG7, GNG8, GNG10, GNG14, GNG12, GNG13, GNGT1, GNGT2, 100087037 [GNB5], 114813799 [GNG11]).
GNAS group activates ADCY1 group.
GNRHR activates GNA11 group and GNAS group.
GHRHR activates GNAS group.
NPPB activates NPR1 and NPR3.
NPPC activates NPR2/100078016 [NPR2] and NPR3.
NPR2/100078016 [NPR2] activates 3',5'-Cyclic GMP.
L-Noradrenaline/L-Adrenaline activates ADRA1A/ADRA1B/ADRA1D, ADRA2A group (ADRA2A, ADRA2B, ADRA2C, 100082368 [ADRA2A]) and ADRB1 group (ADRB1, ADRB2, ADRB3, 107547780 [ADRB3]).
ADRB1 group activates GNAS group and GNAI1 group.
ADRA2A group activates GNAI1 group.
ADRA1A/ADRA1B/ADRA1D activates GNA11 group.
HCRT activates HCRTR1/HCRTR2.
HCRTR1/HCRTR2 activates GNA11 group and GNAS group.
AGT activates AGTR1.
AGTR1 activates GNA11 group.
HAMP inhibits SLC40A1/100083237 [SLC40A1].
Dopamine activates DRD1/DRD5/114812185 [DRD5], DRD2/DRD4 and the complex of DRD1 + DRD2.
DRD2/DRD4 activates GNAI1 group.
DRD1/DRD5/114812185 [DRD5] activates GNAS group.
DRD1 activates GNA11 group.
DRD1 binds DRD2.
GNAI1 group activates NOS1.
PMCH activates MCHR1/MCHR2.
MCHR1/MCHR2 activates GNA11 group and GNAI1 group.
OXT activates OXTR.
OXTR activates GNA11 group.
AVP activates AVPR1A/AVPR1B and AVPR2.
AVPR2 activates GNA11 group.
AVPR1A/AVPR1B activates GNAS group.
IGF1/IGF2 activates IGF1R.
IGF1R activates IRS1 group (IRS1, IRS2, 100073710 [IRS1], 114808089 [IRS3]).
IRS1 group activates PIK3CA group (PIK3CA, PIK3CD, PIK3CG, PIK3CB, PIK3R2, PIK3R3, PIK3R5, PIK3R1, 100084726 [PIK3R1_2_3]).
INS activates INSR.
INSR activates IRS1 group.
GCG activates GCGR.
GCGR activates GNAS group and GNA11 group.
PENK/PDYN activates OPRK1/OPRM1/OPRL1.
OPRK1/OPRM1/OPRL1 activates GNA11 group and GNAI1 group.
TSHB/CGA activates TSHR.
TSHR activates GNAS group and GNA11 group.
GH1/100086825 [GH] activates GHR.
GHR activates JAK2.
JAK2 activates STAT5B.
beta-Endorphin activates OPRK1/OPRM1/OPRL1.
IAPP activates CALCR group (CALCR, RAMP1, RAMP2, RAMP3).
CALCR group activates GNAS group.
EPO activates EPOR.
EPOR activates JAK2.
FSHB/CGA activates 114814166 [FSHR].
114814166 [FSHR] activates GNAS group.
3',5'-Cyclic AMP activates RAPGEF3/RAPGEF4.
CGA/114814557 [LHB] activates LHCGR.
LHCGR activates GNAS group and GNA11 group.
alpha-Melanotropin/beta-Melanotropin/gamma-Melanotropin activates MC2R group (MC2R, MC3R, MC4R, MC5R).
MC2R group activates GNAS group, GNAI1 group and GNA11 group.
Corticotropin activates MC2R group.
GUCA2B activates GUCY2C.
GUCY2C activates 3',5'-Cyclic GMP.
CCK activates CCKAR/CCKBR/100083630 [CCKAR].
CCKAR/CCKBR/100083630 [CCKAR] activates GNA11 group and GNA12 group (GNA12, GNA13, GNB1, GNB2, GNB3, GNB4, GNB5, GNG2, GNG3, GNG4, GNG5, GNG7, GNG8, GNG10, GNG14, GNG12, GNG13, GNGT1, GNGT2, 100078905 [GNA13], 100087037 [GNB5], 114813799 [GNG11]).
GNA12 group activates RHOA/100079193 [RHOA].
GIP activates GIPR.
GIPR activates GNAS group.
CCKBR activates GNA11 group and GNA12 group.
PRL activates PRLR.
PRLR activates JAK2.
JAK2 activates STAT3/STAT5B.
Triiodothyronine activates THRA/THRB.
VIP activates VIPR1/VIPR2.
VIPR1/VIPR2 activates GNAS group, GNAI1 group and GNA11 group.
Glucagon-like peptide 1 activates GLP1R.
GLP1R activates GNAS group and GNA11 group.
CALCB activates CALCR.
CALCR activates GNAS group, GNAI1 group and GNA11 group.
Triiodothyronine activates ITGAV/ITGB3.
ITGAV/ITGB3 activates PLCB1 group and SRC.
Thyroxine activates ITGAV/ITGB3.
Calcitonin gene-related peptide 1/Calcitonin gene-related peptide 2 activates CALCR.
MLN activates MLNR.
AMH/100091893 [AMH] activates AMHR2.
AMHR2 activates SMAD1 group (SMAD1, SMAD5, SMAD9, 114808649 [SMAD5]).
AMHR2 binds ACVR1/BMPR1A/BMPR1B.
SMAD1 group activates SMAD4.
Estradiol-17beta activates ESR1/ESR2/100073581 [ESR1] and GPER1.
GPER1 activates GNAS group.
ESR1/ESR2/100073581 [ESR1] activates SRC.
SRC activates PIK3CA group.
PTH activates PTH1R.
PTH1R activates GNA11 group and GNAS group.
PTHLH activates PTH1R.
ADIPOQ activates ADIPOR2/ADIPOR1.
ADIPOR2/ADIPOR1 activates APPL1.
APPL1 activates STK11/114808770 [STK11].
LEP activates LEPR.
LEPR activates JAK2.
THPO activates MPL.
MPL activates JAK2.

[Genes]
PIK3CA (100073788): phosphatidylinositol-4 [K00922; EC 2.7.1.153]
PIK3CD (100074273): phosphatidylinositol 4,5-bisphosphate 3-kinase catalytic subunit delta isoform isoform X1 [K00922; EC 2.7.1.153]
PIK3CG (100078046): phosphatidylinositol-4 [K00922; EC 2.7.1.153]
PIK3CB (100086270): phosphatidylinositol-4,5-bisphosphate 3-kinase, catalytic subunit beta [K00922; EC 2.7.1.153]
DIO1 (100088984): type I iodothyronine deiodinase isoform X1 [K01562; EC 1.21.99.4]
PIK3R2 (100080187): phosphoinositide-3-kinase, regulatory subunit 2 (beta) [K02649]
PIK3R3 (100082075): phosphatidylinositol 3-kinase regulatory subunit gamma-like [K02649]
PIK3R5 (100084050): phosphoinositide 3-kinase regulatory subunit 5-like [K02649]
100084726: phosphatidylinositol 3-kinase regulatory subunit alpha-like [K02649]
PIK3R1 (103167126): phosphatidylinositol 3-kinase regulatory subunit alpha [K02649]
ADRA1A (100680572): alpha-1A adrenergic receptor-like [K04135]
ADRA1B (100074819): adrenoceptor alpha 1B [K04136]
ADRA1D (103169047): alpha-1D adrenergic receptor [K04137]
100082368: uncharacterized LOC100082368 [K04138]
ADRA2A (114817287): adrenergic receptor alpha-2A [K04138]
ADRA2B (100084448): adrenoceptor alpha 2B [K04139]
ADRA2C (100090717): alpha-2C adrenergic receptor-like [K04140]
ADRB1 (100082919): beta-1 adrenergic receptor-like [K04141]
ADRB2 (100086303): beta-2 adrenergic receptor [K04142]
107547780: adrenergic receptor beta-3 [K04143]
ADRB3 (120638401): beta-3 adrenergic receptor [K04143]
DRD1 (100093565): D(1A) dopamine receptor [K04144]
DRD2 (100093143): D(2) dopamine receptor-like [K04145]
DRD4 (114810299): dopamine receptor D4 [K04147]
AGTR1 (100077014): type-1 angiotensin II receptor-like [K04166]
100083630: cholecystokinin receptor type A-like [K04194]
CCKAR (107547241): cholecystokinin receptor type A [K04194]
CCKBR (100088108): gastrin/cholecystokinin type B receptor [K04195]
MC2R (100076508): adrenocorticotropic hormone receptor-like [K04200]
MC3R (100078727): melanocortin receptor 3-like [K04201]
MC4R (100073912): melanocortin receptor 4-like [K04202]
MC5R (100089437): melanocortin receptor 5-like [K04203]
OPRK1 (100084129): kappa-type opioid receptor-like [K04214]
OPRM1 (100079578): mu-type opioid receptor-like [K04215]
OPRL1 (100075617): nociceptin receptor-like [K04216]
SSTR1 (100085673): somatostatin receptor 1 [K04217]
SSTR2 (100090283): somatostatin receptor type 2-like [K04218]
SSTR3 (100092869): somatostatin receptor type 3-like [K04219]
SSTR4 (107547230): somatostatin receptor 4 [K04220]
SSTR5 (100092301): somatostatin receptor type 5-like [K04221]
AVPR1A (100091927): vasopressin V1a receptor-like [K04226]
AVPR1B (100080825): vasopressin V1b receptor [K04227]
AVPR2 (100091389): vasopressin V2 receptor-like [K04228]
OXTR (100089486): oxytocin receptor-like [K04229]
HCRTR1 (100075542): orexin receptor type 1-like [K04238]
HCRTR2 (100086450): hypocretin (orexin) receptor 2 [K04239]
GPER1 (100085788): G-protein coupled estrogen receptor 1-like [K04246]
114814166: follicle-stimulating hormone receptor-like isoform X1 [K04247]
LHCGR (100083183): lutropin-choriogonadotropic hormone receptor-like [K04248]
TSHR (100073918): thyrotropin receptor-like [K04249]
GNRHR (100093333): gonadotropin-releasing hormone receptor [K04280]
100078234: thyrotropin-releasing hormone receptor-like [K04282]
100086676: thyrotropin-releasing hormone receptor-like [K04282]
TRHR (107547268): thyrotropin-releasing hormone receptor [K04282]
114813764: thyrotropin-releasing hormone receptor [K04282]
MCHR1 (100076680): melanin-concentrating hormone receptor 1-like [K04320]
PRKACB (100078846): cAMP-dependent protein kinase catalytic subunit alpha-like [K04345; EC 2.7.11.11]
PRKX (100083943): serine/threonine-protein kinase PRKX-like [K04345; EC 2.7.11.11]
PRKACA (100088079): cAMP-dependent protein kinase catalytic subunit alpha-like [K04345; EC 2.7.11.11]
GNA12 (100082592): guanine nucleotide-binding protein subunit alpha-12-like [K04346]
GNG14 (100078907): guanine nucleotide-binding protein G(I)/G(S)/G(O) subunit gamma-12-like [K04347]
GNG12 (100081920): guanine nucleotide-binding protein G(I)/G(S)/G(O) subunit gamma-12-like [K04347]
RAPGEF4 (100084234): Rap guanine nucleotide exchange factor (GEF) 4 [K04351]
JAK2 (100074305): tyrosine-protein kinase JAK2-like [K04447; EC 2.7.10.2]
SMAD4 (100077136): mothers against decapentaplegic homolog 4-like [K04501]
RHOA (100073519): transforming protein RhoA-like [K04513]
100079193: transforming protein RhoA-like [K04513]
INS (114810063): insulin [K04526]
INSR (100079104): insulin receptor [K04527; EC 2.7.10.1]
100074566: guanine nucleotide-binding protein G(o) subunit alpha-like [K04534]
GNAO1 (100079602): guanine nucleotide-binding protein G(o) subunit alpha isoform X1 [K04534]
GNB1 (100077049): guanine nucleotide binding protein (G protein), beta polypeptide 1 [K04536]
GNB2 (114807890): guanine nucleotide-binding protein G(I)/G(S)/G(T) subunit beta-2 [K04537]
GNB4 (100073829): guanine nucleotide binding protein (G protein), beta polypeptide 4 [K04538]
GNB5 (100081114): guanine nucleotide-binding protein subunit beta-5-like [K04539]
100087037: guanine nucleotide-binding protein subunit beta-5-like [K04539]
GNG3 (100082845): guanine nucleotide-binding protein G(I)/G(S)/G(O) subunit gamma-3-like [K04540]
GNG4 (114805646): guanine nucleotide-binding protein G(I)/G(S)/G(O) subunit gamma-4 [K04541]
GNG5 (100092247): guanine nucleotide-binding protein G(I)/G(S)/G(O) subunit gamma-5-like [K04542]
GNG7 (100076953): guanine nucleotide-binding protein G(I)/G(S)/G(O) subunit gamma-7-like [K04543]
GNG8 (100088135): guanine nucleotide-binding protein G(I)/G(S)/G(O) subunit gamma-8 [K04544]
GNG10 (100081252): guanine nucleotide binding protein (G protein), gamma 10 [K04545]
114813799: guanine nucleotide-binding protein G(I)/G(S)/G(O) subunit gamma-11 [K04546]
GNG13 (100085219): guanine nucleotide-binding protein G(I)/G(S)/G(O) subunit gamma-13-like [K04547]
GNGT1 (100077961): guanine nucleotide-binding protein G(T) subunit gamma-T1-like [K04548]
GNGT2 (114815157): guanine nucleotide-binding protein G(I)/G(S)/G(O) subunit gamma-T2 [K04549]
CALCR (114813796): calcitonin receptor [K04576]
100083324: corticotropin-releasing factor receptor 1-like [K04578]
CRHR2 (100093509): corticotropin-releasing factor receptor 2-like [K04579]
GIPR (114812074): gastric inhibitory polypeptide receptor [K04580]
GLP1R (100076095): glucagon-like peptide 1 receptor-like [K04581]
GCGR (100681466): glucagon receptor [K04583]
GHRHR (100073444): growth hormone releasing hormone receptor [K04584]
PTH1R (100681416): parathyroid hormone receptor 1 [K04585]
VIPR1 (100681561): vasoactive intestinal peptide receptor 1 [K04589]
VIPR2 (100080907): vasoactive intestinal peptide receptor 2 [K04590]
GNAI1 (100075665): guanine nucleotide-binding protein G(i) subunit alpha-1-like [K04630]
GNAI2 (100077742): guanine nucleotide-binding protein G(i) subunit alpha-2 isoform X1 [K04630]
GNAI3 (100089995): guanine nucleotide-binding protein G(k) subunit alpha-like [K04630]
GNAS (100080392): guanine nucleotide-binding protein G(s) subunit alpha-like [K04632]
100080691: guanine nucleotide-binding protein G(q) subunit alpha-like [K04634]
100080718: guanine nucleotide-binding protein G(q) subunit alpha-like [K04634]
GNA11 (100084804): guanine nucleotide-binding protein subunit alpha-11-like [K04635]
114808753: guanine nucleotide-binding protein subunit alpha-11-like [K04635]
100088891: guanine nucleotide-binding protein subunit alpha-14 [K04636]
GNA15 (100085240): guanine nucleotide-binding protein subunit alpha-15-like [K04637]
100078905: guanine nucleotide-binding protein subunit alpha-13-like [K04639]
GNA13 (103166871): guanine nucleotide-binding protein subunit alpha-13 isoform X1 [K04639]
100091893: muellerian-inhibiting factor-like [K04665]
AMH (114808765): muellerian-inhibiting factor [K04665]
AMHR2 (114814570): anti-Muellerian hormone type-2 receptor [K04672; EC 2.7.11.30]
BMPR1A (100077843): bone morphogenetic protein receptor, type IA [K04673; EC 2.7.11.30]
ACVR1 (100077006): activin A receptor, type I [K04675; EC 2.7.11.30]
SMAD1 (100079987): mothers against decapentaplegic homolog 1-like [K04676]
STAT3 (100087932): signal transducer and activator of transcription 3 isoform X2 [K04692]
MCHR2 (100075110): melanin-concentrating hormone receptor 2-like [K05054]
LEPR (100081526): leptin receptor [K05062]
EPOR (100088007): erythropoietin receptor-like [K05079]
GHR (100085538): growth hormone receptor-like [K05080]
PRLR (100078100): prolactin receptor-like [K05081]
MPL (100081994): thrombopoietin receptor-like [K05082]
IGF1R (100077556): insulin-like growth factor 1 receptor-like [K05087; EC 2.7.10.1]
CCK (100089323): cholecystokinin-like [K05226]
POMC (100078749): pro-opiomelanocortin B-like [K05228]
PMCH (100075871): pro-melanin-concentrating hormone [K05229]
SST (100082220): somatostatin-like [K05237]
AVP (100089405): vasopressin-neurophysin 2-copeptin-like [K05242]
OXT (100089417): oxytocin-neurophysin 1-like [K05243]
HCRT (114815132): hypocretin (orexin) neuropeptide [K05246]
FSHB (100073363): follitropin subunit beta-like [K05250]
TSHB (100074530): uncharacterized LOC100074530 [K05251]
TRH (100074520): uncharacterized LOC100074520 [K05253]
CRH (100081035): corticoliberin-like [K05256]
114813704: corticotropin-releasing hormone [K05256]
UCN3 (100085955): urocortin-3-like [K05257]
GIP (114814984): gastric inhibitory polypeptide [K05258]
GCG (100082246): glucagon-like [K05259]
PTH (114810092): parathyroid hormone [K05261]
VIP (100079187): VIP peptides-like [K05264]
MLN (100079729): promotilin-like [K05265]
MLNR (100083417): motilin receptor-like [K05266]
LEP (100078019): leptin-like [K05424]
EPO (114808091): erythropoietin [K05437]
100086825: somatotropin-like [K05438]
GH1 (114815005): LOW QUALITY PROTEIN: somatotropin [K05438]
PRL (100083427): prolactin [K05439]
IGF1 (100075905): insulin-like growth factor I-like [K05459]
THRA (100079871): thyroid hormone receptor alpha isoform X1 [K05547]
SRC (107547224): proto-oncogene tyrosine-protein kinase Src isoform X1 [K05704; EC 2.7.10.2]
DRD5 (100092962): D(1B) dopamine receptor-like [K05840]
114812185: dopamine receptor D5 [K05840]
PLCB1 (100078508): 1-phosphatidylinositol-4 [K05858; EC 3.1.4.11]
PLCB3 (100081349): 1-phosphatidylinositol 4,5-bisphosphate phosphodiesterase beta-3 [K05858; EC 3.1.4.11]
PLCB4 (100084272): 1-phosphatidylinositol 4,5-bisphosphate phosphodiesterase beta-4 isoform X1 [K05858; EC 3.1.4.11]
PLCB2 (100086536): 1-phosphatidylinositol 4,5-bisphosphate phosphodiesterase beta-2 [K05858; EC 3.1.4.11]
ITGAV (100085661): integrin alpha-V-like [K06487]
ITGB3 (100087119): integrin beta-3-like [K06493]
THPO (100090972): thrombopoietin [K06854]
IRS2 (114805830): insulin receptor substrate 2 [K07187]
ADIPOQ (100075105): adiponectin-like [K07296]
ADIPOR2 (100092102): adiponectin receptor 2 [K07297]
ADIPOR1 (100093572): adiponectin receptor 1 [K07297]
STK11 (100090823): serine/threonine-protein kinase 11-like [K07298; EC 2.7.11.1]
114808770: serine/threonine-protein kinase STK11 isoform X1 [K07298; EC 2.7.11.1]
PRKG1 (100073431): protein kinase, cGMP-dependent, type I [K07376; EC 2.7.11.12]
100075531: cGMP-dependent protein kinase 2-like [K07376; EC 2.7.11.12]
PRKG2 (100082499): cGMP-dependent protein kinase 2-like [K07376, K19477; EC 2.7.11.12, 2.7.11.12]
GNB3 (100090311): guanine nucleotide-binding protein G(I)/G(S)/G(T) subunit beta-3-like [K07825]
GNG2 (100084993): guanine nucleotide-binding protein G(I)/G(S)/G(O) subunit gamma-2-like [K07826]
RAPGEF3 (100680839): rap guanine nucleotide exchange factor 3 isoform X1 [K08014]
IAPP (100082545): islet amyloid polypeptide [K08039]
ADCY1 (103168601): LOW QUALITY PROTEIN: adenylate cyclase type 1 [K08041; EC 4.6.1.1]
ADCY2 (100089708): adenylate cyclase 2 (brain) [K08042; EC 4.6.1.1]
ADCY3 (100085901): adenylate cyclase 3 [K08043; EC 4.6.1.1]
ADCY4 (103168714): adenylate cyclase type 4 isoform X1 [K08044; EC 4.6.1.1]
ADCY5 (114811232): adenylate cyclase type 5 [K08045; EC 4.6.1.1]
ADCY6 (100081118): adenylate cyclase type 6-like [K08046; EC 4.6.1.1]
ADCY7 (100076221): adenylate cyclase type 7-like [K08047; EC 4.6.1.1]
ADCY8 (100077908): adenylate cyclase 8 (brain) [K08048; EC 4.6.1.1]
ADCY9 (100080569): adenylate cyclase type 9-like [K08049; EC 4.6.1.1]
SLC16A10 (100073506): monocarboxylate transporter 10-like [K08187]
SLC16A2 (100074229): monocarboxylate transporter 8 [K08231]
THRB (100075213): thyroid hormone receptor beta-like [K08362]
RAMP1 (100076430): receptor activity-modifying protein 1-like [K08447]
RAMP2 (114815099): receptor activity modifying protein 2 [K08448]
RAMP3 (100074149): receptor activity-modifying protein 3-like [K08449]
114814557: lutropin subunit beta [K08521]
CGA (100082555): glycoprotein hormones alpha chain-like [K08522]
100073581: estrogen receptor-like [K08550]
ESR1 (120637981): estrogen receptor isoform X1 [K08550]
ESR2 (100081040): estrogen receptor beta-like [K08551]
APPL1 (100089140): DCC-interacting protein 13-alpha [K08733]
AGT (100092976): angiotensinogen-like [K09821]
STAT5B (100092915): LOW QUALITY PROTEIN: signal transducer and activator of transcription 5B [K11224]
GUCY2C (100091310): heat-stable enterotoxin receptor-like [K12320; EC 4.6.1.2]
NPR1 (103166385): atrial natriuretic peptide receptor 1 [K12323; EC 4.6.1.2]
100078016: atrial natriuretic peptide receptor 1-like [K12324; EC 4.6.1.2]
NPR2 (100087666): natriuretic peptide receptor B/guanylate cyclase B (atrionatriuretic peptide receptor B) [K12324; EC 4.6.1.2]
NPR3 (100077225): atrial natriuretic peptide clearance receptor [K12325]
CALCB (100080075): calcitonin-like [K12332]
NPPA (100086091): natriuretic peptides A-like [K12334]
NPPB (100087492): natriuretic peptide B [K12335]
NPPC (100084710): C-type natriuretic peptide-like [K12336]
NOS1 (100079842): nitric oxide synthase 1 (neuronal) [K13240; EC 1.14.13.39]
NOS1 (100093259): LOW QUALITY PROTEIN: nitric oxide synthase, brain [K13240; EC 1.14.13.39]
BMPR1B (100086574): bone morphogenetic protein receptor type-1B-like [K13578; EC 2.7.11.30]
IGF2 (791102): insulin-like growth factor II [K13769]
100083237: solute carrier family 40 (iron-regulated transporter), member 1 [K14685]
SLC40A1 (100084925): solute carrier family 40 member 1-like [K14685]
HEPHL1 (100082609): ferroxidase HEPHL1 [K14735; EC 1.16.3.1]
HEPH (100092086): hephaestin isoform X1 [K14735; EC 1.16.3.1]
PDYN (103167988): proenkephalin-B isoform X1 [K15840]
100073710: insulin receptor substrate 1-like [K16172]
IRS1 (103170729): insulin receptor substrate 1 [K16172]
SMAD5 (100089852): SMAD family member 5 [K16790]
114808649: mothers against decapentaplegic homolog 5 [K16790]
SMAD9 (100078398): SMAD family member 9 [K16791]
114808089: insulin receptor substrate 3 [K17445]
DIO2 (100073387): LOW QUALITY PROTEIN: type II iodothyronine deiodinase [K17904; EC 1.21.99.4]
PENK (100083341): proenkephalin A [K18832]
PTHLH (100092304): parathyroid hormone-related hormone [K22608]
HAMP (114812134): hepcidin [K23106]
UCN (114814340): urocortin [K23142]
GUCA2B (103170700): guanylate cyclase activator 2 [K25556]
